Teichoic acid biosynthesis - Lentisphaera profundi
KEGG pathway lpro00552
Organism: Lentisphaera profundi (Prokaryotes > Bacteria > Lentisphaerota > Lentisphaera)
Genes are placed on KEGG's reference pathway by orthology. The organism may not use every step.
Only part of this genome's gene assignments is listed here.
Class: Metabolism > Glycan biosynthesis and metabolism

Teichoic acids (TAs) are a class of cell surface glycopolymers found in the cell wall of Gram-positive bacteria. They are anionic polymers consisting of glycerol phosphate (GroP) or ribitol phosphate (RboP) repeat units linked by phosphodiester bonds. There are two types of teichoic acids: wall teichoic acid (WTA), which is attached to peptidoglycan by a disaccharide linkage unit, and lipoteichoic acid (LTA), which is attached to the plasma membrane by the Glc-DAG anchor. The repat units of both WTA and LTA may further be modified by glycosyl residues and/or D-alanine esters, generating structural variations.

Reactions
  CDP-choline + (FucNAc4N)1 (GalNAc)2 (Glc)1 (Rib-ol)1 (P)1 (PP-Und)1 => (Cho)1 (FucNAc4N)1 (GalNAc)2 (Glc)1 (Rib-ol)1 (P)2 (PP-Und)1. CDP-choline + G13199 <=> CMP + G13200 (R12821, EC 2.7.8.-). Catalysed by lipopolysaccharide cholinephosphotransferase: PQO03_02690.
  di-trans,poly-cis-Undecaprenyl diphosphate => di-trans,poly-cis-Undecaprenyl phosphate. di-trans,poly-cis-Undecaprenyl diphosphate + H2O <=> di-trans,poly-cis-Undecaprenyl phosphate + Orthophosphate (R05627, EC 3.6.1.27). Catalysed by undecaprenyl-diphosphatase: PQO03_16680.
  UDP-N-acetyl-D-glucosamine + di-trans,poly-cis-Undecaprenyl phosphate => N-Acetyl-alpha-D-glucosaminyl-diphospho-ditrans,octacis-undecaprenol. UDP-N-acetyl-D-glucosamine + di-trans,poly-cis-Undecaprenyl phosphate <=> N-Acetyl-alpha-D-glucosaminyl-diphospho-ditrans,octacis-undecaprenol + UMP (R12859, EC 2.7.8.33). Catalysed by UDP-GlcNAc:undecaprenyl-phosphate/decaprenyl-phosphate GlcNAc-1-phosphate transferase: PQO03_06840, PQO03_20445.
